Starch and sucrose metabolism - Terrisporobacter glycolicus
KEGG pathway tgc00500
Organism: Terrisporobacter glycolicus (Prokaryotes > Bacteria > Clostridia > Terrisporobacter)
Projected from a reference pathway through KEGG orthologs, so not all of it need apply to this organism.
Only part of this genome's gene assignments is listed here.
Class: Metabolism > Carbohydrate metabolism

[Glycogen biosynthesis, glucose-1P => glycogen/starch (module M00854, complete in this genome)]
1) D-Glucose 1-phosphate => UDP-glucose. UTP + D-Glucose 1-phosphate <=> Diphosphate + UDP-glucose (R00289, EC 2.7.7.9). Catalysed by UTP--glucose-1-phosphate uridylyltransferase: galU (L0P85_00310), galU (L0P85_03965).
2) UDP-glucose => Amylose. Reaction R00292.
3) From the substrate of step 1: D-Glucose 1-phosphate => ADP-glucose. ATP + D-Glucose 1-phosphate <=> Diphosphate + ADP-glucose (R00948, EC 2.7.7.27). Catalysed by glucose-1-phosphate adenylyltransferase: glgD (L0P85_16195), L0P85_16200.
4) ADP-glucose => Amylose. ADP-glucose + Amylose <=> ADP + Amylose (R02421, EC 2.4.1.21). Catalysed by starch synthase: glgA (L0P85_16190).
5) Amylose <=> Starch (R02110, EC 2.4.1.18). Catalysed by 1,4-alpha-glucan branching enzyme: glgB (L0P85_16205).

[Glycogen degradation, glycogen => glucose-6P (module M00855, partly present)]
1) Starch => D-Glucose 1-phosphate. Starch + Orthophosphate <=> Amylose + D-Glucose 1-phosphate (R02111, EC 2.4.1.1). Catalysed by glycogen phosphorylase: L0P85_16185; 4-alpha-glucanotransferase: malQ (L0P85_18485).
2) D-Glucose 1-phosphate <=> D-Glucose 6-phosphate (R08639, EC 5.4.2.2). Catalysed by phosphoglucomutase: L0P85_07490.

[Further reactions]
- D-Glucose => D-Glucose 6-phosphate. ATP + D-Glucose <=> ADP + D-Glucose 6-phosphate (R00299, EC 2.7.1.2). Catalysed by glucokinase: L0P85_02790.
- D-Glucose 6-phosphate <=> D-Fructose 6-phosphate (R00771, EC 5.3.1.9). Catalysed by glucose-6-phosphate isomerase: L0P85_00885.
- alpha,alpha'-Trehalose 6-phosphate => D-Glucose + D-Glucose 6-phosphate. H2O + alpha,alpha'-Trehalose 6-phosphate <=> D-Glucose + D-Glucose 6-phosphate (R00837, EC 3.2.1.122). Catalysed by maltose-6'-phosphate glucosidase: L0P85_03135.
- alpha,alpha-Trehalose => alpha,alpha'-Trehalose 6-phosphate. alpha,alpha-Trehalose + Protein N(pi)-phospho-L-histidine <=> alpha,alpha'-Trehalose 6-phosphate + Protein histidine (R02780, EC 2.7.1.201). Catalysed by sugar PTS system EIIA component: L0P85_11795.
- Cellobiose => D-Glucose. Cellobiose + H2O <=> 2 D-Glucose (R00306, EC 3.2.1.21). Catalysed by beta-glucosidase: L0P85_02530.
- Cellobiose => 6-Phospho-beta-D-glucosyl-(1,4)-D-glucose. Protein N(pi)-phospho-L-histidine + Cellobiose <=> Protein histidine + 6-Phospho-beta-D-glucosyl-(1,4)-D-glucose (R11172, EC 2.7.1.205). Catalysed by cellobiose PTS system EIIA component: L0P85_05510; cellobiose PTS system EIIB component: L0P85_05490; cellobiose PTS system EIIC component: L0P85_05495.
- 6-Phospho-beta-D-glucosyl-(1,4)-D-glucose => D-Glucose 6-phosphate + D-Glucose. 6-Phospho-beta-D-glucosyl-(1,4)-D-glucose + H2O <=> D-Glucose + D-Glucose 6-phosphate (R00839, EC 3.2.1.86). Catalysed by 6-phospho-beta-glucosidase: L0P85_05500.
- Cellodextrin => Cellobiose + D-Glucose. Cellodextrin + (n-2) H2O <=> (n-2) D-Glucose + Cellobiose (R02887, EC 3.2.1.21). Catalysed by beta-glucosidase: L0P85_02530.
- Maltose => Maltose 6'-phosphate. Protein N(pi)-phospho-L-histidine + Maltose <=> Protein histidine + Maltose 6'-phosphate (R04111, EC 2.7.1.208). Catalysed by alpha-glucoside PTS system EIICB component: L0P85_03130, L0P85_11810; sugar PTS system EIIA component: L0P85_11795.
- Maltose 6'-phosphate => D-Glucose + D-Glucose 6-phosphate. H2O + Maltose 6'-phosphate <=> D-Glucose + D-Glucose 6-phosphate (R00838, EC 3.2.1.122). Catalysed by maltose-6'-phosphate glucosidase: L0P85_03135.
- Maltose => D-Glucose + Amylose. Amylose + n D-Glucose <=> n Maltose (R05196, EC 2.4.1.25). Catalysed by 4-alpha-glucanotransferase: malQ.
- beta-D-Glucoside => D-Glucose. beta-D-Glucoside + H2O <=> D-Glucose + ROH (R03527, EC 3.2.1.21). Catalysed by beta-glucosidase: L0P85_02530.

[Modules complete in this genome]
- Glycogen biosynthesis, glucose-1P => glycogen/starch (M00854)
